Pathway: Alanine, aspartate and glutamate metabolism - Bartonella bennetti
KEGG pathway bben00250
Organism: Bartonella bennetti (Prokaryotes > Bacteria > Alphaproteobacteria > Bartonella)
Genes are placed on KEGG's reference pathway by orthology. The organism may not use every step.
Only part of this genome's gene assignments is listed here.
Class: Metabolism > Amino acid metabolism

## Reactions
- L-Glutamine => Ammonia + L-Glutamate. L-Glutamine + H2O <=> L-Glutamate + Ammonia (R00256, EC 6.3.5.5). Catalysed by carbamoyl-phosphate synthase large subunit: carB (ACJTDF_05045); carbamoyl-phosphate synthase small subunit: carA (ACJTDF_05040).
- L-Glutamine => Carbamoyl phosphate. 2 ATP + L-Glutamine + HCO3- + H2O <=> 2 ADP + Orthophosphate + L-Glutamate + Carbamoyl phosphate (R00575, EC 6.3.5.5). Catalysed by carbamoyl-phosphate synthase large subunit: carB; carbamoyl-phosphate synthase small subunit: carA.
- L-Glutamine => D-Glucosamine 6-phosphate. L-Glutamine + D-Fructose 6-phosphate <=> L-Glutamate + D-Glucosamine 6-phosphate (R00768, EC 2.6.1.16). Catalysed by glutamine---fructose-6-phosphate transaminase (isomerizing): glmS (ACJTDF_03495).
- L-Glutamine => 5-Phosphoribosylamine. 5-Phosphoribosylamine + Diphosphate + L-Glutamate <=> L-Glutamine + 5-Phospho-alpha-D-ribose 1-diphosphate + H2O (R01072, EC 2.4.2.14). Catalysed by amidophosphoribosyltransferase: purF (ACJTDF_04130).
- N6-(1,2-Dicarboxyethyl)-AMP => Fumarate. N6-(1,2-Dicarboxyethyl)-AMP <=> Fumarate + AMP (R01083, EC 4.3.2.2). Catalysed by adenylosuccinate lyase: purB (ACJTDF_03405).
